Butanoate metabolism in Clostridium clostridioforme 90A6
Subsystem of AGORA2 Clostridium clostridioforme 90A6, a genome-scale metabolic model of Clostridium clostridioforme 90A6, version 2.01. It holds 7 reactions and 15 genes.

1. acyl-CoA dehydrogenase (butanoyl-CoA) (ACOAD1), EC 1.3.8.1
   crotonoyl-CoA(4-) + H+ + NADH <=> Butanoyl-CoA + NAD+  (cytosol)
   Genes: HMPREF1083_RS08300 or HMPREF1083_RS08310 or HMPREF1083_RS29025

2. butyrate---acetoacetate CoA-transferase (BCOAACT), EC 2.8.3.9
   Acetoacetate + Butanoyl-CoA <=> Acetoacetyl-CoA + Butyrate  (cytosol)
   Genes: HMPREF1083_RS29050 or HMPREF1083_RS29045

3. Acetyl-CoA:acetoacetyl-CoA transferase, reversible (ACACCTr), EC 2.8.3.8
   Acetoacetyl-CoA + Acetate <=> Acetoacetate + Acetyl-CoA  (cytosol)
   Genes: HMPREF1083_RS06325 and (HMPREF1083_RS07925 or HMPREF1083_RS06325)

4. Acetyl-CoA:butyrate-CoA transferase, reversible (BUTCTr), EC 2.8.3.8
   Acetate + Butanoyl-CoA <=> Acetyl-CoA + Butyrate  (cytosol)
   Genes: HMPREF1083_RS06325 and (HMPREF1083_RS07925 or HMPREF1083_RS06325)

5. Butyrate kinase, reversible (BUTKr), EC 2.7.2.7
   ATP + Butyrate <=> ADP + Butanoyl phosphate  (cytosol)
   Genes: HMPREF1083_RS06585 or WP_002584358.1

6. acetoacetyl-CoA reductase reversible (PHPB2i)
   Acetoacetyl-CoA + H+ + NADPH => (S)-3-hydroxybutanoyl-CoA(4-) + NADP+  (cytosol)
   Genes: (WP_002584619.1 or HMPREF1083_RS18700 or HMPREF1083_RS29075 or HMPREF1083_RS29030 or HMPREF1083_RS07920) or (HMPREF1083_RS29030 or HMPREF1083_RS29075 or HMPREF1083_RS18700 or WP_002584619.1 or HMPREF1083_RS07920)

7. (S)-3-Hydroxybutanoyl-coa[c] 3-epimerase (3HBCOAE), EC 5.1.2.3
   (S)-3-hydroxybutanoyl-CoA(4-) <=> (R)-3-hydroxybutanoyl-CoA(4-)  (cytosol)
   Genes: WP_002586636.1 or WP_002586636.1

Genes: WP_002586636.1, HMPREF1083_RS06325, HMPREF1083_RS07925, HMPREF1083_RS08300, HMPREF1083_RS08310, HMPREF1083_RS29025, HMPREF1083_RS29050, HMPREF1083_RS29045, HMPREF1083_RS06585, WP_002584358.1, WP_002584619.1, HMPREF1083_RS18700, HMPREF1083_RS29075, HMPREF1083_RS29030, HMPREF1083_RS07920